NAD biosynthesis in Quatrionicoccus australiensis D9

Genome GCF_020510525.1 (Betaproteobacteria); 6 of 9 orthologous groups present.

- NadB, Aspartate oxidase (COG0029; EC 1.4.3.16): KI612_RS09245 (WP_226443781.1, 545 aa)
  L-aspartate + O2 = iminosuccinate + H2O2
- NadA, Quinolinate synthase (COG0379; EC 2.5.1.72): KI612_RS02140 (WP_226442192.1, 366 aa)
  iminosuccinate + dihydroxyacetone phosphate = quinolinate + phosphate + 2 H2O + H(+)
- NadC, Nicotinate-nucleotide pyrophosphorylase (COG0157; EC 2.4.2.19): KI612_RS05080 (WP_226442743.1, 280 aa), KI612_RS10265 (WP_226439996.1, 291 aa)
  nicotinate beta-D-ribonucleotide + CO2 + diphosphate = quinolinate + 5-phospho-alpha-D-ribose 1-diphosphate + 2 H(+)
- NadD, Nicotinate mononucleotide adenylyltransferase (COG1057; EC 2.7.7.18): KI612_RS00730 (WP_226441918.1, 217 aa)
  nicotinate beta-D-ribonucleotide + ATP + H(+) = deamido-NAD(+) + diphosphate
- NadE, NAD+ synthase (COG0171; EC 6.3.1.5): KI612_RS14110 (WP_226440704.1, 538 aa)
  deamido-NAD(+) + NH4(+) + ATP = AMP + diphosphate + NAD(+) + H(+)
- PncC, Nicotinamide mononucleotide deamidase (COG1546; EC 3.5.1.42): KI612_RS18310 (WP_226441488.1, 166 aa)
  beta-nicotinamide D-ribonucleotide + H2O = nicotinate beta-D-ribonucleotide + NH4(+)
Not found in this genome: PncB (COG1488), NadR (COG1056), NadR3 (COG3172)
